Fatty acid biosynthesis in Acetitomaculum ruminis DSM 5522

Class: Lipid metabolism. Proteins placed by automatic annotation (unreviewed entries).

Member: 3-oxoacyl-[acyl-carrier-protein] reductase (EC 1.1.1.100). Genes: SAMN05216249_11639 (A0A1I0ZP25)
  a (3R)-hydroxyacyl-[ACP] + NADP(+) = a 3-oxoacyl-[ACP] + NADPH + H(+) [RHEA:17397]
Member: beta-ketoacyl-[acyl-carrier-protein] synthase I (EC 2.3.1.41); beta-ketoacyl-[acyl-carrier-protein] synthase II (EC 2.3.1.179). Genes: SAMN05216249_11640 (A0A1I0ZP42)
  a fatty acyl-[ACP] + malonyl-[ACP] + H(+) = a 3-oxoacyl-[ACP] + holo-[ACP] + CO2 [RHEA:22836]
  (9Z)-hexadecenoyl-[ACP] + malonyl-[ACP] + H(+) = 3-oxo-(11Z)-octadecenoyl-[ACP] + holo-[ACP] + CO2 [RHEA:55040]
Other members. Genes: acpP (SAMN05216249_102126, A0A1I0VR11)
